Organism: Rhodnius prolixus. Proteins placed by automatic annotation (unreviewed entries).

Other members. Genes: R4FLZ2, RPRC003403 (T1HH80)

Pathway: methylglyoxal degradation (secondary metabolite metabolism) in Rhodnius prolixus.
